# Enzyme classification > EC_3 hydrolases > EC_3.2 glycosylase

Organism: Sequoiadendron giganteum
Source: MapMan bin assignment (PLAZA 5.0)

Genes assigned to this bin (238):
SEGI_00234, SEGI_00610, SEGI_00636, SEGI_00647, SEGI_00812, SEGI_00836, SEGI_01222, SEGI_01297, SEGI_01438, SEGI_01890, SEGI_01946, SEGI_01974, SEGI_02019, SEGI_02557, SEGI_02578, SEGI_02647, SEGI_02668, SEGI_02729, SEGI_02772, SEGI_02816, SEGI_03089, SEGI_03189, SEGI_03291, SEGI_03299, SEGI_03683,
SEGI_03723, SEGI_04257, SEGI_04373, SEGI_04906, SEGI_05039, SEGI_05546, SEGI_05617, SEGI_05781, SEGI_05794, SEGI_06121, SEGI_06694, SEGI_07386, SEGI_07687, SEGI_08336, SEGI_08379, SEGI_08630, SEGI_08701, SEGI_08738, SEGI_08772, SEGI_09081, SEGI_09182, SEGI_09465, SEGI_09466, SEGI_09480, SEGI_09555,
SEGI_09559, SEGI_09690, SEGI_09726, SEGI_09928, SEGI_10077, SEGI_10301, SEGI_10309, SEGI_10520, SEGI_10522, SEGI_10574, SEGI_10587, SEGI_10789, SEGI_10825, SEGI_10971, SEGI_11086, SEGI_11170, SEGI_11968, SEGI_11977, SEGI_11992, SEGI_12020, SEGI_12288, SEGI_12332, SEGI_12397, SEGI_12511, SEGI_12553,
SEGI_12612, SEGI_12811, SEGI_12837, SEGI_12871, SEGI_12887, SEGI_12926, SEGI_12942, SEGI_13067, SEGI_13706, SEGI_13775, SEGI_13980, SEGI_14056, SEGI_14081, SEGI_14171, SEGI_14180, SEGI_14241, SEGI_14488, SEGI_14820, SEGI_14949, SEGI_15133, SEGI_15681, SEGI_15906, SEGI_15927, SEGI_15983, SEGI_16313,
SEGI_16376, SEGI_16398, SEGI_16636, SEGI_16815, SEGI_17025, SEGI_17256, SEGI_17692, SEGI_17964, SEGI_18050, SEGI_18165, SEGI_18319, SEGI_18414, SEGI_18415, SEGI_18492, SEGI_18507, SEGI_18620, SEGI_18758, SEGI_18887, SEGI_18963, SEGI_19011, SEGI_19026, SEGI_19265, SEGI_19375, SEGI_19465, SEGI_19622,
SEGI_19870, SEGI_19971, SEGI_19983, SEGI_20176, SEGI_20305, SEGI_20490, SEGI_20736, SEGI_20806, SEGI_20866, SEGI_21096, SEGI_21435, SEGI_21827, SEGI_22303, SEGI_22425, SEGI_22526, SEGI_22601, SEGI_22602, SEGI_22610, SEGI_22808, SEGI_22960, SEGI_23057, SEGI_23084, SEGI_23623, SEGI_23841, SEGI_24300,
SEGI_24343, SEGI_24395, SEGI_24416, SEGI_24605, SEGI_24949, SEGI_24982, SEGI_25109, SEGI_25613, SEGI_25652, SEGI_25789, SEGI_25982, SEGI_26146, SEGI_26413, SEGI_26836, SEGI_26903, SEGI_27126, SEGI_27376, SEGI_27399, SEGI_27499, SEGI_27603, SEGI_27883, SEGI_28112, SEGI_28131, SEGI_28178, SEGI_28378,
SEGI_28395, SEGI_28466, SEGI_28825, SEGI_29037, SEGI_29528, SEGI_29587, SEGI_29785, SEGI_29980, SEGI_30111, SEGI_30242, SEGI_30486, SEGI_30961, SEGI_31325, SEGI_31358, SEGI_31452, SEGI_31490, SEGI_31510, SEGI_31597, SEGI_31744, SEGI_31857, SEGI_31861, SEGI_32137, SEGI_32184, SEGI_32319, SEGI_32326,
SEGI_32440, SEGI_33016, SEGI_33539, SEGI_33609, SEGI_33710, SEGI_34950, SEGI_35009, SEGI_35161, SEGI_35173, SEGI_35176, SEGI_35370, SEGI_35380, SEGI_35959, SEGI_36422, SEGI_36639, SEGI_37176, SEGI_37338, SEGI_37430, SEGI_37529, SEGI_37613, SEGI_37717, SEGI_37999, SEGI_38679, SEGI_38961, SEGI_39035,
SEGI_39046, SEGI_39317, SEGI_39332, SEGI_39403, SEGI_40070, SEGI_40159, SEGI_40574, SEGI_40652, SEGI_40971, SEGI_41189, SEGI_41413, SEGI_41489, SEGI_41535

Identifier: 50.3.2
Parent bin: Enzyme classification > EC_3 hydrolases
